Organism: Candidatus Filomicrobium marinum strain Y, genome GCF_000981545.1 (Alphaproteobacteria); 9 of 10 orthologous groups of one pathway present.

- PyrB, Asparta (COG0540; Hte carbamoyltransferase, catalytic subunit): YBN1229_RS01625 (WP_046475926.1, 318 aa)
- AllB, Dihydroorotase (COG0044; EC 3.5.2.3): YBN1229_RS00610 (WP_046475405.1, 441 aa), YBN1229_RS01620 (WP_046479803.1, 440 aa)
  (S)-dihydroorotate + H2O = N-carbamoyl-L-aspartate + H(+)
- PyrD, Dihydroorotate dehydrogenase (COG0167; EC 1.3.5.2): YBN1229_RS08230 (WP_090226287.1, 363 aa)
  (S)-dihydroorotate + a quinone = orotate + a quinol
- PyrE, Orotate phosphoribosyltransferase (COG0461; EC 2.4.2.10): YBN1229_RS05485 (WP_046477302.1, 190 aa)
  orotidine 5'-phosphate + diphosphate = orotate + 5-phospho-alpha-D-ribose 1-diphosphate
- PyrF, Orotidine-5'-phosphate decarboxylase (COG0284; EC 4.1.1.23): YBN1229_RS04190 (WP_046476932.1, 241 aa)
  orotidine 5'-phosphate + H(+) = UMP + CO2
- Adk, Adenylate kinase (COG0563; EC 2.7.4.3): YBN1229_RS02100 (WP_046476215.1, 214 aa)
  AMP + ATP = 2 ADP
- PyrH, Uridylate kinase (COG0528; EC 2.7.4.22): YBN1229_RS13445 (WP_046478780.1, 243 aa)
  UMP + ATP = UDP + ADP
- Ndk, Nucleoside diphosphate kinase (COG0105; EC 2.7.4.6): YBN1229_RS17845 (WP_046479514.1, 140 aa)
  (1) a ribonucleoside 5'-diphosphate + ATP = a ribonucleoside 5'-triphosphate + ADP. (2) a 2'-deoxyribonucleoside 5'-diphosphate + ATP = a 2'-deoxyribonucleoside 5'-triphosphate + ADP
- PyrG, CTP synthase (UTP-ammonia lyase) (COG0504; EC 6.3.4.2): YBN1229_RS13590 (WP_046478731.1, 541 aa)
  UTP + L-glutamine + ATP + H2O = CTP + L-glutamate + ADP + phosphate + 2 H(+)
Not found in this genome: PyrC (COG0418)

Pathway or system: Pyrimidine biosynthesis.
